Organism: Rodentolepis nana. Proteins placed by automatic annotation (unreviewed entries).

Sub-pathway: CDP-diacylglycerol from sn-glycerol 3-phosphate
Step 3 of 3: phosphatidate cytidylyltransferase (EC 2.7.7.41). Genes: HNAJ_LOCUS10808 (A0A0R3TT03), HNAJ_LOCUS12995 (A0A0R3TYS2)
  a 1,2-diacyl-sn-glycero-3-phosphate + CTP + H(+) = a CDP-1,2-diacyl-sn-glycerol + diphosphate [RHEA:16229]

Not placed at a step:
Other members. Genes: HNAJ_LOCUS1109 (A0A0R3T2F3)

Pathway: CDP-diacylglycerol biosynthesis (phospholipid metabolism) in Rodentolepis nana.
